Lipoprotein biosynthesis (signal peptide cleavage) in Oscillibacter hominis

Class: Protein modification. Proteins placed by automatic annotation (unreviewed entries).

Other members. Genes: lspA (H8790_12375, A0A7G9B3T7)
